EMBL GEMs Romboutsia lituseburensis DSM 797: Fatty acid synthesis
Organism: Romboutsia lituseburensis DSM 797
3 reactions and 2 genes.
The model file names no subsystems; reactions are grouped by the subsystem or pathway that their identifiers have in BiGG, VMH, KEGG or MetaCyc, so a group may be only a fragment of its pathway.

1. B-ketoacyl synthetase (octadecanoate) (KAS13), EC 2.3.1.41
   Acetyl-CoA + 23 H+ + 8 Malonyl-CoA + 16 NADPH → 8 CO2 + 9 CoA + 7 H2O + 16 NADP+ + Octadecanoate (n-C18:0)  (cytosol)
   Genes: WP_092726079.1 and WP_092726089.1

2. B-ketoacyl synthetase (n-C18:1) (KAS17)
   Acetyl-CoA + 22 H+ + 8 Malonyl-CoA + 15 NADPH → 8 CO2 + 9 CoA + 7 H2O + 15 NADP+ + Octadecenoate (n-C18:1)  (cytosol)
   Genes: WP_092726079.1 and WP_092726089.1

3. B-ketoacyl synthetase (n-C16:1) (KAS7)
   Acetyl-CoA + 19 H+ + 7 Malonyl-CoA + 13 NADPH → 7 CO2 + 8 CoA + 6 H2O + Hexadecenoate (n-C16:1) + 13 NADP+  (cytosol)
   Genes: WP_092726079.1 and WP_092726089.1